DTDP-L-rhamnose biosynthesis in Hoylesella oralis ATCC 33269

Class: Carbohydrate biosynthesis. Proteins placed by automatic annotation (unreviewed entries).

Member: dTDP-4-dehydrorhamnose 3,5-epimerase (EC 5.1.3.13). Genes: rfbC (HMPREF0663_12259, E7RSJ1)
  dTDP-4-dehydro-6-deoxy-alpha-D-glucose = dTDP-4-dehydro-beta-L-rhamnose [RHEA:16969]
Member: dTDP-4-dehydrorhamnose reductase (EC 1.1.1.133). Genes: rfbD (HMPREF0663_12278, E7RSL0)
  dTDP-beta-L-rhamnose + NADP(+) = dTDP-4-dehydro-beta-L-rhamnose + NADPH + H(+) [RHEA:21796]
